# Alanine, aspartate and glutamate metabolism - Fuscovulum ytuae
KEGG pathway fyt00250
Organism: Fuscovulum ytuae (Prokaryotes > Bacteria > Alphaproteobacteria > Fuscovulum)
Derived from the reference map by orthology, which does not show that the pathway is active here.
Class: Metabolism > Amino acid metabolism

[GABA (gamma-Aminobutyrate) shunt (module M00027, partly present)]
1. L-Glutamate => 4-Aminobutanoate. Reaction R00261. No gene is listed for this step.
2. 4-Aminobutanoate <=> Succinate semialdehyde. 4-Aminobutanoate + 2-Oxoglutarate <=> Succinate semialdehyde + L-Glutamate (R01648, EC 2.6.1.19). Catalysed by 4-aminobutyrate aminotransferase: QF092_07425.
3. Succinate semialdehyde => Succinate. Succinate semialdehyde + NAD+ + H2O <=> Succinate + NADH + H+ (R00713, EC 1.2.1.16). Catalysed by succinate-semialdehyde dehydrogenase / glutarate-semialdehyde dehydrogenase: QF092_11950, QF092_16160, QF092_18960. Alternatively: Succinate semialdehyde + NADP+ + H2O <=> Succinate + NADPH + H+ (R00714, EC 1.2.1.16, 1.2.1.79). Catalysed by succinate-semialdehyde dehydrogenase / glutarate-semialdehyde dehydrogenase: QF092_11950, QF092_16160, QF092_18960.

[Further reactions]
* L-Glutamate <=> Ammonia + 2-Oxoglutarate. L-Glutamate + NAD+ + H2O <=> 2-Oxoglutarate + Ammonia + NADH + H+ (R00243, EC 1.4.1.3). Catalysed by glutamate dehydrogenase (NAD(P)+): QF092_08555.
* L-Glutamate <=> Ammonia + 2-Oxoglutarate. L-Glutamate + NADP+ + H2O <=> 2-Oxoglutarate + Ammonia + NADPH + H+ (R00248, EC 1.4.1.13, 1.4.1.3). Catalysed by glutamate dehydrogenase (NAD(P)+): QF092_08555; glutamate synthase (NADPH) large chain: gltB (QF092_12405); glutamate synthase (NADPH) small chain: QF092_12415.
* L-Glutamine + 2-Oxoglutarate => L-Glutamate. 2 L-Glutamate + NADP+ <=> L-Glutamine + 2-Oxoglutarate + NADPH + H+ (R00114, EC 1.4.1.13). Catalysed by glutamate synthase (NADPH) large chain: gltB; glutamate synthase (NADPH) small chain: QF092_12415.
* L-Glutamate => L-Glutamine. ATP + L-Glutamate + Ammonia <=> ADP + Orthophosphate + L-Glutamine (R00253, EC 6.3.1.2). Catalysed by glutamine synthetase: glnA (QF092_04640), QF092_05600, QF092_05760, QF092_07125, QF092_07935, QF092_07995, QF092_08400, QF092_08410, QF092_19940, glnT (QF092_11740).
* L-Glutamine => Ammonia + L-Glutamate. L-Glutamine + H2O <=> L-Glutamate + Ammonia (R00256, EC 3.5.1.2, 6.3.5.5). Catalysed by carbamoyl-phosphate synthase large subunit: carB (QF092_00750); carbamoyl-phosphate synthase small subunit: carA (QF092_00285); phosphoribosylformylglycinamidine synthase subunit PurQ / glutaminase: purQ (QF092_01105).
* L-Glutamine => Carbamoyl phosphate. 2 ATP + L-Glutamine + HCO3- + H2O <=> 2 ADP + Orthophosphate + L-Glutamate + Carbamoyl phosphate (R00575, EC 6.3.5.5). Catalysed by carbamoyl-phosphate synthase large subunit: carB; carbamoyl-phosphate synthase small subunit: carA.
* L-Glutamine => D-Glucosamine 6-phosphate. L-Glutamine + D-Fructose 6-phosphate <=> L-Glutamate + D-Glucosamine 6-phosphate (R00768, EC 2.6.1.16). Catalysed by glutamine---fructose-6-phosphate transaminase (isomerizing): glmS (QF092_06375), QF092_12680.
* L-Glutamine => 5-Phosphoribosylamine. 5-Phosphoribosylamine + Diphosphate + L-Glutamate <=> L-Glutamine + 5-Phospho-alpha-D-ribose 1-diphosphate + H2O (R01072, EC 2.4.2.14). Catalysed by amidophosphoribosyltransferase: purF (QF092_02150).
* (S)-1-Pyrroline-5-carboxylate <=> L-Glutamate. (S)-1-Pyrroline-5-carboxylate + NAD+ + 2 H2O <=> L-Glutamate + NADH + H+ (R00707, EC 1.2.1.88). Catalysed by RHH-type transcriptional regulator, proline utilization regulon repressor / proline dehydrogenase / delta 1-pyrroline-5-carboxylate dehydrogenase: putA (QF092_07495).
* (S)-1-Pyrroline-5-carboxylate <=> L-Glutamate. (S)-1-Pyrroline-5-carboxylate + NADP+ + 2 H2O <=> L-Glutamate + NADPH + H+ (R00708, EC 1.2.1.88). Catalysed by RHH-type transcriptional regulator, proline utilization regulon repressor / proline dehydrogenase / delta 1-pyrroline-5-carboxylate dehydrogenase: putA.
* Pyruvate => L-Alanine. L-Alanine + NAD+ + H2O <=> Pyruvate + Ammonia + NADH + H+ (R00396, EC 1.4.1.1). Catalysed by alanine dehydrogenase: ald (QF092_14740).
* L-Alanine => Pyruvate. L-Alanine + Glyoxylate <=> Pyruvate + Glycine (R00369, EC 2.6.1.44). Catalysed by alanine-glyoxylate transaminase / serine-glyoxylate transaminase / serine-pyruvate transaminase: QF092_06515, QF092_10360, QF092_14525.
* L-Aspartate <=> Oxaloacetate. L-Aspartate + 2-Oxoglutarate <=> Oxaloacetate + L-Glutamate (R00355, EC 2.6.1.1). Catalysed by aspartate aminotransferase: QF092_01355.
* L-Asparagine => L-Aspartate. L-Asparagine + H2O <=> L-Aspartate + Ammonia (R00485, EC 3.5.1.1). Catalysed by L-asparaginase: QF092_05840.
* L-Aspartate => Fumarate. L-Aspartate <=> Fumarate + Ammonia (R00490, EC 4.3.1.1). Catalysed by aspartate ammonia-lyase: QF092_05845.
* L-Aspartate <=> D-Aspartate (R00491, EC 5.1.1.13). Catalysed by aspartate racemase: QF092_05810, QF092_15215.
* L-Aspartate <=> L-Asparagine. ATP + L-Aspartate + L-Glutamine + H2O <=> AMP + Diphosphate + L-Asparagine + L-Glutamate (R00578, EC 6.3.5.4). Catalysed by asparagine synthase (glutamine-hydrolysing): asnB (QF092_14200).
* L-Aspartate => N6-(1,2-Dicarboxyethyl)-AMP. GTP + IMP + L-Aspartate <=> GDP + Orthophosphate + N6-(1,2-Dicarboxyethyl)-AMP (R01135, EC 6.3.4.4). Catalysed by adenylosuccinate synthase: QF092_08335.
* N6-(1,2-Dicarboxyethyl)-AMP => Fumarate. N6-(1,2-Dicarboxyethyl)-AMP <=> Fumarate + AMP (R01083, EC 4.3.2.2). Catalysed by adenylosuccinate lyase: purB (QF092_04670).
* L-Aspartate => N-Carbamoyl-L-aspartate. Carbamoyl phosphate + L-Aspartate <=> Orthophosphate + N-Carbamoyl-L-aspartate (R01397, EC 2.1.3.2). Catalysed by aspartate carbamoyltransferase catalytic subunit: QF092_16225.
* L-Aspartate => N-(L-Arginino)succinate. ATP + L-Citrulline + L-Aspartate <=> AMP + Diphosphate + N-(L-Arginino)succinate (R01954, EC 6.3.4.5). Catalysed by argininosuccinate synthase: QF092_13500.
* N-(L-Arginino)succinate => Fumarate. N-(L-Arginino)succinate <=> Fumarate + L-Arginine (R01086, EC 4.3.2.1). Catalysed by argininosuccinate lyase: argH (QF092_14585).

[Compounds on the reference map, across all species]
Ammonia; Pyruvate; L-Glutamate; 2-Oxoglutarate; Oxaloacetate; L-Alanine; Succinate; L-Aspartate; L-Glutamine; Fumarate; L-Asparagine; Citrate; Carbamoyl phosphate; Succinate semialdehyde; 4-Aminobutanoate; D-Glucosamine 6-phosphate; D-Aspartate; N-Carbamoyl-L-aspartate; 2-Oxoglutaramate; N-Acetyl-L-aspartate; 2-Oxosuccinamate; 5-Phosphoribosylamine; N-(L-Arginino)succinate; N6-(1,2-Dicarboxyethyl)-AMP; (S)-1-Pyrroline-5-carboxylate; N-Acetylaspartylglutamate; beta-Citryl-L-glutamate; N-Acetylaspartylglutamylglutamate

[Related pathways]
* Glycolysis / Gluconeogenesis; Citrate cycle (TCA cycle); Arginine biosynthesis; Purine metabolism; Pyrimidine metabolism; Glycine, serine and threonine metabolism; Monobactam biosynthesis; Lysine biosynthesis; Arginine and proline metabolism; Histidine metabolism; beta-Alanine metabolism; Cyanoamino acid metabolism; D-Amino acid metabolism; Glutathione metabolism; Amino sugar and nucleotide sugar metabolism; Pyruvate metabolism; Glyoxylate and dicarboxylate metabolism; Butanoate metabolism; C5-Branched dibasic acid metabolism; Nicotinate and nicotinamide metabolism; Pantothenate and CoA biosynthesis; Porphyrin metabolism; Nitrogen metabolism
